Nucleotide metabolism > pyrimidines > salvage pathway
Punica granatum, MapMan bin assignment (PLAZA 5.0)

Identifier: 6.2.2
Parent bin: Nucleotide metabolism > pyrimidines
Child terms with annotated genes: Nucleotide metabolism > pyrimidines > salvage pathway > uridine/cytidine kinase (UCK) (3); Nucleotide metabolism > pyrimidines > salvage pathway > uracil phosphoribosyltransferase (UPP) (1)

Nucleotide metabolism > pyrimidines > salvage pathway > uridine/cytidine kinase (UCK) (3):
- PGR083G0884
- PGR142G2795
- PGR083G0241

Nucleotide metabolism > pyrimidines > salvage pathway > uracil phosphoribosyltransferase (UPP) (1):
PGR031G0186
